MapMan bin: Redox homeostasis > thiol-based redox regulation > methionine sulfoxide reductase activities > methionine R-enantiomer sulfoxide reductase (MsrB)
Species: Avicennia marina
Database: MapMan bin assignment (PLAZA 5.0)
Identifier: 10.4.4.2
Parent bin: Redox homeostasis > thiol-based redox regulation > methionine sulfoxide reductase activities

Genes assigned to this bin (3):
- MSTRG.16644
- MSTRG.20247
- MSTRG.14991
